Organism: Sutterella wadsworthensis 2_1_59BFAA. Proteins placed by automatic annotation (unreviewed entries).

Sub-pathway: IMP from 5-formamido-1-(5-phospho-D-ribosyl)imidazole-4-carboxamide
Step 1 of 1: IMP cyclohydrolase (EC 3.5.4.10); phosphoribosylaminoimidazolecarboxamide formyltransferase (EC 2.1.2.3). Genes: purH (HMPREF9465_00495, K1JZB0)
  IMP + H2O = 5-formamido-1-(5-phospho-D-ribosyl)imidazole-4-carboxamide [RHEA:18445]
  (6R)-10-formyltetrahydrofolate + 5-amino-1-(5-phospho-beta-D-ribosyl)imidazole-4-carboxamide = 5-formamido-1-(5-phospho-D-ribosyl)imidazole-4-carboxamide + (6S)-5,6,7,8-tetrahydrofolate [RHEA:22192]

Sub-pathway: N(1)-(5-phospho-D-ribosyl)glycinamide from 5-phospho-alpha-D-ribose 1-diphosphate
Step 1 of 2: amidophosphoribosyltransferase (EC 2.4.2.14). Genes: HMPREF9465_02170 (K1JF75), purF (HMPREF9465_00109, K1KKS2)
  5-phospho-beta-D-ribosylamine + L-glutamate + diphosphate = 5-phospho-alpha-D-ribose 1-diphosphate + L-glutamine + H2O [RHEA:14905]
Step 2 of 2: phosphoribosylamine--glycine ligase (EC 6.3.4.13). Genes: purD (HMPREF9465_00421, K1JP08)
  5-phospho-beta-D-ribosylamine + glycine + ATP = N(1)-(5-phospho-beta-D-ribosyl)glycinamide + ADP + phosphate + H(+) [RHEA:17453]

Sub-pathway: N(2)-formyl-N(1)-(5-phospho-D-ribosyl)glycinamide from N(1)-(5-phospho-D-ribosyl)glycinamide (10-formyl THF route)
Step 1 of 1: phosphoribosylglycinamide formyltransferase 1 (EC 2.1.2.2). Genes: purN (HMPREF9465_01490, K1JGW5)
  N(1)-(5-phospho-beta-D-ribosyl)glycinamide + (6R)-10-formyltetrahydrofolate = N(2)-formyl-N(1)-(5-phospho-beta-D-ribosyl)glycinamide + (6S)-5,6,7,8-tetrahydrofolate + H(+) [RHEA:15053]

Sub-pathway: 5-amino-1-(5-phospho-D-ribosyl)imidazole from N(2)-formyl-N(1)-(5-phospho-D-ribosyl)glycinamide
Step 1 of 2: phosphoribosylformylglycinamidine synthase (EC 6.3.5.3). Genes: purL (HMPREF9465_01842, K1KFL8)
  N(2)-formyl-N(1)-(5-phospho-beta-D-ribosyl)glycinamide + L-glutamine + ATP + H2O = 2-formamido-N(1)-(5-O-phospho-beta-D-ribosyl)acetamidine + L-glutamate + ADP + phosphate + H(+) [RHEA:17129]
Step 2 of 2: phosphoribosylformylglycinamidine cyclo-ligase (EC 6.3.3.1). Genes: purM (HMPREF9465_01727, K1JGG5)
  2-formamido-N(1)-(5-O-phospho-beta-D-ribosyl)acetamidine + ATP = 5-amino-1-(5-phospho-beta-D-ribosyl)imidazole + ADP + phosphate + H(+) [RHEA:23032]

Sub-pathway: 5-amino-1-(5-phospho-D-ribosyl)imidazole-4-carboxylate from 5-amino-1-(5-phospho-D-ribosyl)imidazole (N5-CAIR route)
Step 1 of 2: 5-(carboxyamino)imidazole ribonucleotide synthase (EC 6.3.4.18). Genes: purK (HMPREF9465_02312, K1KE63)
  5-amino-1-(5-phospho-beta-D-ribosyl)imidazole + hydrogencarbonate + ATP = 5-carboxyamino-1-(5-phospho-D-ribosyl)imidazole + ADP + phosphate + 2 H(+) [RHEA:19317]
Step 2 of 2: 5-(carboxyamino)imidazole ribonucleotide mutase (EC 5.4.99.18). Genes: purE (HMPREF9465_02313, K1JEL1)
  5-carboxyamino-1-(5-phospho-D-ribosyl)imidazole + H(+) = 5-amino-1-(5-phospho-D-ribosyl)imidazole-4-carboxylate [RHEA:13193]

Sub-pathway: 5-amino-1-(5-phospho-D-ribosyl)imidazole-4-carboxamide from 5-amino-1-(5-phospho-D-ribosyl)imidazole-4-carboxylate
Step 1 of 2: phosphoribosylaminoimidazolesuccinocarboxamide synthase (EC 6.3.2.6). Genes: purC (HMPREF9465_02314, K1JIM9)
  5-amino-1-(5-phospho-D-ribosyl)imidazole-4-carboxylate + L-aspartate + ATP = (2S)-2-[5-amino-1-(5-phospho-beta-D-ribosyl)imidazole-4-carboxamido]succinate + ADP + phosphate + 2 H(+) [RHEA:22628]
Step 2 of 2: adenylosuccinate lyase (EC 4.3.2.2). Genes: HMPREF9465_02301 (K1JTQ9)
  N(6)-(1,2-dicarboxyethyl)-AMP = fumarate + AMP [RHEA:16853]
  (2S)-2-[5-amino-1-(5-phospho-beta-D-ribosyl)imidazole-4-carboxamido]succinate = 5-amino-1-(5-phospho-beta-D-ribosyl)imidazole-4-carboxamide + fumarate [RHEA:23920]

Pathway: IMP biosynthesis via de novo pathway (purine metabolism) in Sutterella wadsworthensis 2_1_59BFAA.
